A KEGG organism pathway
Organism: Gossypium raimondii (Eukaryotes > Plants > Eudicots > Mallow family)
Derived from the reference map by orthology, which does not show that the pathway is active here.

Reactions
* trans,trans-Farnesyl diphosphate => Presqualene diphosphate. 2 trans,trans-Farnesyl diphosphate <=> Diphosphate + Presqualene diphosphate (R00702, EC 2.5.1.21). Catalysed by farnesyl-diphosphate farnesyltransferase: 105772833, 105795347.
* Presqualene diphosphate => Squalene. Presqualene diphosphate + NADPH + H+ <=> Diphosphate + Squalene + NADP+ (R02872, EC 2.5.1.21). Catalysed by farnesyl-diphosphate farnesyltransferase: 105772833, 105795347.
* Squalene => (S)-2,3-Epoxysqualene. Squalene + Oxygen + [Reduced NADPH---hemoprotein reductase] <=> (S)-2,3-Epoxysqualene + [Oxidized NADPH---hemoprotein reductase] + H2O (R02874, EC 1.14.14.17). Catalysed by squalene monooxygenase: 105787701, 105795485, 105772828, 105778884, 105784925, 105769380.
* (S)-2,3-Epoxysqualene <=> Lupeol (R06466, EC 5.4.99.41). Catalysed by lupeol synthase: 105774382, 105772660.
* (S)-2,3-Epoxysqualene <=> beta-Amyrin (R06469, EC 5.4.99.39). Catalysed by beta-amyrin synthase: 105770710.
* trans,trans-Farnesyl diphosphate => delta-Cadinene. trans,trans-Farnesyl diphosphate <=> delta-Cadinene + Diphosphate (R02311, EC 4.2.3.13). Catalysed by (+)-delta-cadinene synthase: 105768275, 105768274, 105781617, 105786286, 105768272, 105768271, 105786287, 105784507, 105768276, 105768277.
* trans,trans-Farnesyl diphosphate => (-)-Germacrene D. trans,trans-Farnesyl diphosphate <=> (-)-Germacrene D + Diphosphate (R07648, EC 4.2.3.75). Catalysed by (-)-germacrene D synthase: 105786735, 105801286, 105776241.
* trans,trans-Farnesyl diphosphate => Nerolidol. trans,trans-Farnesyl diphosphate + H2O <=> Nerolidol + Diphosphate (R08374, EC 4.2.3.48). Catalysed by (3S,6E)-nerolidol synthase: 105777993.
* trans,trans-Farnesyl diphosphate => alpha-Farnesene. trans,trans-Farnesyl diphosphate <=> alpha-Farnesene + Diphosphate (R08696, EC 4.2.3.46). Catalysed by alpha-farnesene synthase: 105775103.
* (2E,6E)-Farnesol => 2-trans,6-trans-Farnesal. (2E,6E)-Farnesol + NAD+ <=> 2-trans,6-trans-Farnesal + NADH + H+ (R10412, EC 1.1.1.354). Catalysed by NAD+-dependent farnesol dehydrogenase: 105769201.

The pathway described above: Sesquiterpenoid and triterpenoid biosynthesis - Gossypium raimondii
KEGG pathway gra00909
Class: Metabolism > Metabolism of terpenoids and polyketides
